L-phenylalanine biosynthesis in Geodermatophilus dictyosporus

Class: Amino-acid biosynthesis. Proteins placed by automatic annotation (unreviewed entries).

Sub-pathway: phenylpyruvate from prephenate
Step 1 of 1: prephenate dehydratase (EC 4.2.1.51). Genes: pheA (SAMN05660464_2078, A0A1I5MN83)
  prephenate + H(+) = 3-phenylpyruvate + CO2 + H2O [RHEA:21648]
